Fatty acid activation in Hyphomonas atlantica 22II1 22F38
Subsystem of EMBL GEMs Hyphomonas atlantica 22II1 22F38, a genome-scale metabolic model of Hyphomonas atlantica 22II1 22F38. It holds 3 reactions and 3 genes.
The model file names no subsystems; reactions are grouped by the subsystem or pathway that their identifiers have in BiGG, VMH, KEGG or MetaCyc, so a group may be only a fragment of its pathway.

1. Fatty acid  CoA ligase  hexadecanoate, EC 6.2.1.3
   ATP + Coenzyme A + Hexadecanoate (n-C16:0) -> AMP + Palmitoyl-CoA (n-C16:0CoA) + Diphosphate  (cytosol)
   Genes: WP_034766454.1 or WP_035551589.1 or WP_035553297.1

2. Fatty acid  CoA ligase  hexadecenoate
   ATP + Coenzyme A + Hexadecenoate (n-C16:1) -> AMP + Hexadecenoyl-CoA (n-C16:1CoA) + Diphosphate  (cytosol)
   Genes: WP_035551589.1 or WP_035553297.1

3. Fatty acid  CoA ligase  octadecenoate
   ATP + Coenzyme A + Octadecenoate (n-C18:1) -> AMP + Octadecenoyl-CoA (n-C18:1CoA) + Diphosphate  (cytosol)
   Genes: WP_035551589.1 or WP_035553297.1